# Photosynthesis > photophosphorylation > cyclic electron flow > PGR5-PGRL1 complex > component PGRL1

Organism: Trochodendron aralioides
Source: MapMan bin assignment (PLAZA 5.0)

Genes assigned to this bin (2):
- TAR629G0773
- TAR622G0836

Identifier: 1.1.6.1.2
Parent bin: Photosynthesis > photophosphorylation > cyclic electron flow > PGR5-PGRL1 complex
